One subsystem of AGORA2 Acinetobacter baumannii AB31, a genome-scale metabolic model of Acinetobacter baumannii AB31, version 2.01: 11 reactions and 17 genes.

- 2 Acetyl-CoA <=> Acetoacetyl-CoA + Coenzyme A in the cytosol. Acetyl Coenzyme A C-Acetyltransferase (EC 2.3.1.9), encoded by (Acinetobacter_baumannii_AB31__.RAST.CDS.606 or Acinetobacter_baumannii_AB31__.RAST.CDS.2732 or Acinetobacter_baumannii_AB31__.RAST.CDS.2325 or Acinetobacter_baumannii_AB31__.RAST.CDS.2335 or Acinetobacter_baumannii_AB31__.RAST.CDS.2123) or (Acinetobacter_baumannii_AB31__.RAST.CDS.2335 or Acinetobacter_baumannii_AB31__.RAST.CDS.763 or Acinetobacter_baumannii_AB31__.RAST.CDS.2732 or Acinetobacter_baumannii_AB31__.RAST.CDS.606 or Acinetobacter_baumannii_AB31__.RAST.CDS.1742 or Acinetobacter_baumannii_AB31__.RAST.CDS.803 or Acinetobacter_baumannii_AB31__.RAST.CDS.2325 or Acinetobacter_baumannii_AB31__.RAST.CDS.2123).
- chorismate + L-glutamine => anthranilate + L-glutamate + proton + Pyruvate in the cytosol. anthranilate synthase (EC 4.1.3.27), encoded by Acinetobacter_baumannii_AB31__.RAST.CDS.3109 and Acinetobacter_baumannii_AB31__.RAST.CDS.293.
- anthranilate + 5-Phospho-alpha-D-ribose 1-diphosphate => Diphosphate + N-(5-Phospho-D-ribosyl)anthranilate in the cytosol. anthranilate phosphoribosyltransferase (EC 2.4.2.18), encoded by Acinetobacter_baumannii_AB31__.RAST.CDS.290.
- N-(5-Phospho-D-ribosyl)anthranilate <=> 1-(2-Carboxyphenylamino)-1-deoxy-D-ribulose 5-phosphate in the cytosol. phosphoribosylanthranilate isomerase (EC 5.3.1.24), encoded by Acinetobacter_baumannii_AB31__.RAST.CDS.2357.
- 1-(2-Carboxyphenylamino)-1-deoxy-D-ribulose 5-phosphate + proton => C-(3-Indolyl)-glycerol 3-phosphate + Carbon dioxide + Water in the cytosol. indole-3-glycerol-phosphate synthase (EC 4.1.1.48), encoded by Acinetobacter_baumannii_AB31__.RAST.CDS.289.
- C-(3-Indolyl)-glycerol 3-phosphate + L-serine => Glyceraldehyde 3-phosphate + Water + L-tryptophan in the cytosol. tryptophan synthase (indoleglycerol phosphate) (EC 4.2.1.20), encoded by Acinetobacter_baumannii_AB31__.RAST.CDS.2351 and Acinetobacter_baumannii_AB31__.RAST.CDS.2356.
- C-(3-Indolyl)-glycerol 3-phosphate <=> Glyceraldehyde 3-phosphate + Indole in the cytosol. (1S,2R)-1-C-(indol-3-yl)glycerol 3-phosphate (EC 4.2.1.20), encoded by Acinetobacter_baumannii_AB31__.RAST.CDS.2356 and Acinetobacter_baumannii_AB31__.RAST.CDS.2351.
- Indole + L-serine => Water + L-tryptophan in the cytosol. tryptophan synthase (indole) (EC 4.2.1.122, 4.2.1.20), encoded by Acinetobacter_baumannii_AB31__.RAST.CDS.2356 and Acinetobacter_baumannii_AB31__.RAST.CDS.2351.
- chorismate + Ammonium => anthranilate + Water + proton + Pyruvate in the cytosol. anthranilate synthase 2 (EC 4.1.3.27), encoded by Acinetobacter_baumannii_AB31__.RAST.CDS.293 and Acinetobacter_baumannii_AB31__.RAST.CDS.3109.
- N-formyl-L-kynurenine + Water => L-kynurenine + Formate + proton in the cytosol. N-Formyl-L-Kynurenine Amidohydrolase (EC 3.5.1.9), encoded by Acinetobacter_baumannii_AB31__.RAST.CDS.692.
- Water + 3-hydroxy-L-kynurenine => 3-hydroxyanthranilate + L-alanine in the cytosol. 3-Hydroxy-L-Kynurenine Hydrolase (EC 3.7.1.3), encoded by Acinetobacter_baumannii_AB31__.RAST.CDS.690.

Genes: Acinetobacter_baumannii_AB31__.RAST.CDS.606, Acinetobacter_baumannii_AB31__.RAST.CDS.2732, Acinetobacter_baumannii_AB31__.RAST.CDS.2325, Acinetobacter_baumannii_AB31__.RAST.CDS.2335, Acinetobacter_baumannii_AB31__.RAST.CDS.2123, Acinetobacter_baumannii_AB31__.RAST.CDS.763, Acinetobacter_baumannii_AB31__.RAST.CDS.1742, Acinetobacter_baumannii_AB31__.RAST.CDS.803, Acinetobacter_baumannii_AB31__.RAST.CDS.290, Acinetobacter_baumannii_AB31__.RAST.CDS.3109, Acinetobacter_baumannii_AB31__.RAST.CDS.293, Acinetobacter_baumannii_AB31__.RAST.CDS.692, Acinetobacter_baumannii_AB31__.RAST.CDS.690, Acinetobacter_baumannii_AB31__.RAST.CDS.289, Acinetobacter_baumannii_AB31__.RAST.CDS.2357, Acinetobacter_baumannii_AB31__.RAST.CDS.2351, Acinetobacter_baumannii_AB31__.RAST.CDS.2356

Subsystem: Tryptophan metabolism